Glycine, serine, alanine, and threonine metabolism in Actinosynnema mirum DSM 43827
Subsystem of EMBL GEMs Actinosynnema mirum DSM 43827, a genome-scale metabolic model of Actinosynnema mirum DSM 43827. It holds 4 reactions and 3 genes.
The model file names no subsystems; reactions are grouped by the subsystem or pathway that their identifiers have in BiGG, VMH, KEGG or MetaCyc, so a group may be only a fragment of its pathway.

1. Glycine C acetyltransferase  irreversible (GLYATi), EC 2.3.1.37
   L-2-Amino-3-oxobutanoate + CoA → Acetyl-CoA + Glycine  (cytosol)
   Genes: WP_015805732.1

2. HSDx, EC 1.1.1.3
   L-Homoserine + NAD+ ⇌ L-Aspartate 4-semialdehyde + H+ + NADH  (cytosol)
   Genes: WP_015804847.1

3. L-allo-Threonine Aldolase (THRA2i), EC 4.1.2.5
   L-Allo-threonine → Acetaldehyde + Glycine  (cytosol)
   Genes: WP_015803230.1

4. Threonine aldolase (THRAi), EC 4.1.2.5
   L-Threonine → Acetaldehyde + Glycine  (cytosol)
   Genes: WP_015803230.1